CTP biosynthesis via salvage pathway in Punctularia strigosozonata HHB-11173 SS5

Class: Pyrimidine metabolism. Proteins placed by automatic annotation (unreviewed entries).

Sub-pathway: CTP from cytidine
Step 1 of 3: uridine/cytidine kinase (EC 2.7.1.48). Genes: PUNSTDRAFT_122606 (R7S5Q9)
  cytidine + ATP = CMP + ADP + H(+) [RHEA:24674]
  uridine + ATP = UMP + ADP + H(+) [RHEA:16825]
